Clusters of the STRING functional association network
Organism: Escherichia coli O157:H7 str. Sakai

Mixed, incl. Transposase IS66, Orf2, and Transposase IS66, central domain: ECs0328, ECs0329, ECs0330, ECs1336, ECs1337, ECs1338, ECs1339, ECs1340, ECs1341, ECs2789, ECs2790, ECs2791, ECs3493, ECs3844, ECs3845, ECs3846, ECs3847, ECs3848
Transposase IS66, central domain, and Transposase IS66, Orf2: ECs0328, ECs0329, ECs0330, ECs1336, ECs1337, ECs1338, ECs1339, ECs1340, ECs1341, ECs3493, ECs3844
DDE transposase sub-family, and Transposase IS66, Orf2: ECs1336, ECs1340, ECs1341, ECs3493, ECs3844
Iron-sulfur cluster assembly complex, and Cysteine desulfurase, SufS: ECs2386, ECs2387, ECs2388, ECs2389, ECs2390, ECs2391
Transposition, DNA-mediated, and DNA integration: ECs2219, ECs2220, ECs2222, ECs2223, ECs2224
Mixed, incl. Zinc-finger binding domain of transposase IS66 , and Transposase IS66, Orf2: ECs3862, ECs3863, ECs3864, ECs3865, ECs3866, ECs3867, ECs3868, ECs3869, ECs3870, ECs3871
Mixed, incl. Zinc-finger binding domain of transposase IS66 , and Transposase IS66, Orf2: ECs3865, ECs3866, ECs3867, ECs3868, ECs3869
Mixed, incl. Transposase, and HTH-like domain: ECs1307, ECs1308, ECs1309, ECs1310, ECs1311, ECs1312
Mostly uncharacterized, incl. Transposition, DNA-mediated: ECs1818, ECs1819, ECs1820, ECs1821, ECs1822, ECs1823
Mixed, incl. Protein of unknown function (DUF1327), and Bacteriophage P21 holin S: ECs3492, ECs3494, ECs3495, ECs3496, ECs3497
Mostly uncharacterized, incl. Cytoskeletal protein binding, and Exodeoxyribonuclease VII complex: ECs4534, ECs4535, ECs4536, ECs4537, ECs4538, ECs4539, ECs4540, ECs4541, ECs4542, ECs4543, ECs4544, ECs4545, ECs4546, ECs4547, ECs4548, ECs4549
Mixed, incl. Cytoskeletal protein binding, and Protein of unknown function DUF5983: ECs4535, ECs4536, ECs4537, ECs4538, ECs4539, ECs4540, ECs4541
Mixed, incl. Zinc-finger binding domain of transposase IS66 , and Transposition, DNA-mediated: ECs4545, ECs4546, ECs4547, ECs4548, ECs4549
HTH-like domain, and Transposase IS3/IS911family: ECs1089, ECs1090, ECs1208, ECs1209, ECs1328, ECs1329, ECs1380, ECs1381, ECs2477, ECs2478, ECs2636, ECs2637, ECs2932, ECs2933
Transposase IS3/IS911family, and HTH-like domain: ECs1089, ECs1090, ECs1328, ECs1329, ECs1380, ECs1381, ECs2932, ECs2933
Mixed, incl. Cytoskeletal protein binding, and Antirestriction protein: ECs1400, ECs1401, ECs1402, ECs1403, ECs1404, ECs1405, ECs1406, ECs1407, ECs1408, ECs1409, ECs2793, ECs2794, ECs2795, ECs2796, ECs2797, ECs2798, ECs2799, ECs2800, ECs2801, ECs2802, ECs2803, ECs2804, ECs2805, ECs2806, ECs2807
Mixed, incl. Cytoskeletal protein binding, and Antirestriction protein: ECs2793, ECs2794, ECs2795, ECs2796, ECs2797, ECs2798, ECs2799, ECs2800, ECs2801, ECs2802, ECs2803, ECs2804, ECs2805, ECs2806, ECs2807
Mixed, incl. YjcZ-like protein, and Patatin-like phospholipase domain: ECs2794, ECs2795, ECs2796, ECs2797, ECs2798
Mixed, incl. Antitoxin CbeA, and Antirestriction protein: ECs2801, ECs2802, ECs2803, ECs2804, ECs2805, ECs2806, ECs2807
Glutathione oxidoreductase activity, and BolA protein: ECs0489, ECs0929, ECs1442, ECs2363, ECs4069, ECs4488, ECs4489
Mixed, incl. Cytoskeletal protein binding, and Antirestriction protein: ECs1400, ECs1401, ECs1402, ECs1403, ECs1404, ECs1405, ECs1406, ECs1407, ECs1408, ECs1409
Mixed, incl. Antirestriction protein, and Protein of unknown function DUF987: ECs1400, ECs1401, ECs1402, ECs1403, ECs1404
Mixed, incl. Antitoxin CbeA, and Protein of unknown function DUF5983: ECs1405, ECs1406, ECs1407, ECs1408, ECs1409
Mixed, incl. D-amino acid metabolic process, and RidA, conserved site: ECs0285, ECs0879, ECs0966, ECs1684, ECs1685, ECs2518, ECs2519, ECs2657, ECs2658, ECs3697, ECs3931, ECs3934, ECs4292, ECs4294, ECs5220, ECs5224, ECs5223
Mixed, incl. D-amino acid metabolic process, and RidA, conserved site: ECs0285, ECs0879, ECs1684, ECs1685, ECs2518, ECs2519, ECs2657, ECs2658, ECs3697, ECs5220, ECs5224, ECs5223
Alanine metabolic process, and Malate/L-lactate dehydrogenase-like: ECs0879, ECs1684, ECs1685, ECs2518, ECs2519
Mixed, incl. DNA replication inhibitor, and Negative regulation of single-species biofilm formation: ECs0966, ECs3931, ECs3934, ECs4292, ECs4294
Mixed, incl. Response to tellurium ion, and Co-chaperone DjlA, N-terminal: ECs1217, ECs1218, ECs1219, ECs1220, ECs1221, ECs1222, ECs1223, ECs1224, ECs1225, ECs1226, ECs1227, ECs1228, ECs1229, ECs1230, ECs1342, ECs1343, ECs1344, ECs1345, ECs1346, ECs1347, ECs1348, ECs1349, ECs1350, ECs1351, ECs1352, ECs1353, ECs1354, ECs1355, ECs1356, ECs1357, ECs1358, ECs1959, ECs1960, ECs2190, ECs2263, ECs2264, ECs2265, ECs2266, ECs2746, ECs2747, ECs2748, ECs2749, ECs3507, ECs3508, ECs3509, ECs3510, ECs3511, ECs3512, ECs3514
Mixed, incl. Response to tellurium ion, and Co-chaperone DjlA, N-terminal: ECs1217, ECs1218, ECs1219, ECs1220, ECs1221, ECs1222, ECs1223, ECs1224, ECs1225, ECs1226, ECs1227, ECs1228, ECs1229, ECs1230, ECs1342, ECs1343, ECs1344, ECs1345, ECs1346, ECs1347, ECs1348, ECs1349, ECs1350, ECs1351, ECs1352, ECs1353, ECs1354, ECs1355, ECs1356, ECs1357, ECs1358, ECs1959, ECs1960, ECs2190, ECs2263, ECs2264, ECs2265, ECs2266, ECs2746, ECs2747, ECs2748, ECs2749
Mixed, incl. Response to tellurium ion, and Co-chaperone DjlA, N-terminal: ECs1342, ECs1343, ECs1344, ECs1345, ECs1346, ECs1347, ECs1348, ECs1349, ECs1350, ECs1351, ECs1352, ECs1353, ECs1354, ECs1355, ECs1356, ECs1357, ECs1358, ECs1959, ECs1960, ECs2190, ECs2263, ECs2264, ECs2265, ECs2266, ECs2746, ECs2747, ECs2748, ECs2749
Mixed, incl. Response to tellurium ion, and Co-chaperone DjlA, N-terminal: ECs1342, ECs1343, ECs1344, ECs1345, ECs1346, ECs1347, ECs1348, ECs1349, ECs1350, ECs1351, ECs1352, ECs1353, ECs1354, ECs1355, ECs1356, ECs1357, ECs1358, ECs1959, ECs2190, ECs2263, ECs2264, ECs2265, ECs2266
Mixed, incl. Response to tellurium ion, and Co-chaperone DjlA, N-terminal: ECs1343, ECs1344, ECs1345, ECs1346, ECs1347, ECs1348, ECs1349, ECs1350, ECs1351, ECs1352, ECs1353, ECs1354, ECs1355, ECs1356, ECs1358, ECs1959, ECs2190
Mixed, incl. TerD domain, and Phosphoribosyl transferase (PRTase): ECs1345, ECs1346, ECs1347, ECs1348, ECs1349, ECs1350, ECs1351, ECs1352, ECs1353, ECs1356, ECs1358
Phosphoribosyl transferase (PRTase), and Citrate lyase beta subunit-like: ECs1345, ECs1346, ECs1347, ECs1348, ECs1349
Mixed, incl. Bacteriophage 933W, L0121, tail fibre, C-terminal, and Bor: ECs1217, ECs1218, ECs1219, ECs1220, ECs1221, ECs1222, ECs1223, ECs1224, ECs1225, ECs1226, ECs1227, ECs1228, ECs1229, ECs1230
Mixed, incl. Actin binding, and Chromosome organization: ECs1218, ECs1219, ECs1220, ECs1221, ECs1222, ECs1223
Mixed, incl. tRNA thio-modification, and Sulphur relay, DsrE/F-like: ECs0477, ECs1053, ECs1600, ECs1604, ECs1605, ECs1606, ECs1607, ECs1928, ECs4194, ECs4195, ECs4196, ECs4319
Mixed, incl. Bacteriophage lambda, Tail fiber protein, repeat-2, and Putative prophage tail fibre C-terminus: ECs1225, ECs1226, ECs1227, ECs1228, ECs1229
Pfam phage integrase family, and Integrase-like, catalytic domain superfamily: ECs3508, ECs3509, ECs3510, ECs3511, ECs3512
